L-leucine biosynthesis in Sodalis glossinidius str. 'morsitans'

Class: Amino-acid biosynthesis. Proteins placed by automatic annotation (unreviewed entries).

Sub-pathway: L-leucine from 3-methyl-2-oxobutanoate
Step 4 of 4: branched-chain-amino-acid transaminase (EC 2.6.1.42). Genes: ilvE (SG2395, Q2NQA5)
  L-isoleucine + 2-oxoglutarate = (S)-3-methyl-2-oxopentanoate + L-glutamate [RHEA:24801]
  L-valine + 2-oxoglutarate = 3-methyl-2-oxobutanoate + L-glutamate [RHEA:24813]
  L-leucine + 2-oxoglutarate = 4-methyl-2-oxopentanoate + L-glutamate [RHEA:18321]
